A KEGG organism pathway
Organism: Methylococcus sp. EFPC2 (Prokaryotes > Bacteria > other Gammaproteobacteria > Methylococcus)
Genes are placed on KEGG's reference pathway by orthology. The organism may not use every step.
Only part of this genome's gene assignments is listed here.

## Reactions
* Glycine <=> L-Serine. 5,10-Methylenetetrahydrofolate + Glycine + H2O <=> Tetrahydrofolate + L-Serine (R00945, EC 2.1.2.1). Catalysed by glycine hydroxymethyltransferase: JWZ97_02270.

The pathway described above: Cyanoamino acid metabolism - Methylococcus sp. EFPC2
KEGG pathway meef00460
Class: Metabolism > Metabolism of other amino acids
